Pathway: medium chain acyl-CoA dehydrogenase deficiency pathway
Species: Mus musculus
Database: Rat Genome Database Pathway Ontology annotations
Description: An inherited condition resulting from impaired lipid metabolic pathways.
Identifier: PW:0001869
Synonyms: ACADM deficiency pathway; MCADH deficiency pathway; medium-chain acyl-CoA dehydrogenase deficiency pathway
Parent terms: is a inborn error of lipid metabolism pathway
Evidence codes: ISO sequence orthology

Genes annotated directly: ISO from SMPDB (14):
Acaa2, Acadl, Acadm, Acads, Acadsb, Acadvl, Acat1, Acsl1, Cpt1a, Cpt2, Echs1, Gcdh, Hadha, Hadhb
